Gut microbiome atlas model msp_1131: Phenylalanine metabolism
Organism: unclassified Eggerthella (metagenomic species pangenome msp_1131)
6 reactions.
The model file names no subsystems; reactions are grouped by the subsystem or pathway that their identifiers have in BiGG, VMH, KEGG or MetaCyc, so a group may be only a fragment of its pathway.

1. L-Phenylalanine:2-oxoglutarate aminotransferase (rxn00493), EC 2.6.1.1, 2.6.1.1, 2.6.1.9, 2.6.1.5, 2.6.1.57, 2.6.1.58, 2.6.1.9
   2-Oxoglutarate + L-Phenylalanine <-> L-Glutamate + Phenylpyruvate  (cytosol)

2. D-Phenylalanine:2-oxoglutarate aminotransferase (rxn01156), EC 2.6.1.21
   2-Oxoglutarate + D-Phenylalanine <-> Phenylpyruvate + D-Glutamate  (cytosol)

3. Phenylpropanoate:NAD+ delta2-oxidoreductase (rxn01610), EC 1.3.1.31
   NADH + H+ + (E)-Cinnamate -> NAD + Phenylpropanoate  (cytosol)

4. Phenylacetate:CoA ligase (rxn01842), EC 6.2.1.30
   ATP + CoA + PACT -> PPi + AMP + Phenylacetyl-CoA  (cytosol)

5. (S)-3-hydroxyacyl-CoA:NAD+ oxidoreductase (rxn04750), EC 1.1.1.35
   NADH + H+ + 3-Oxoadipyl-CoA -> NAD + (3S)-3-Hydroxyadipyl-CoA  (cytosol)

6. (3S)-3-hydroxyacyl-CoA hydro-lyase (rxn04751), EC 4.2.1.17
   H2O + 5-Carboxy-2-pentenoyl-CoA -> (3S)-3-Hydroxyadipyl-CoA  (cytosol)